ABCC4
Organism: Homo sapiens
Evidence: text mining, prediction, high-throughput screens or automatic expansion of pathway diagrams; not curated as such by hand
Identifier: O15439
Protein name: ATP-binding cassette sub-family C member 4

Text-mined or predicted regulation:
- AR (Androgen receptor) induces transcription of ABCC4 [ExTRI, HTRIdb, ReMap, DoRothEA confidence D; PMID 16020662, 20610535]
- NR1I3 (Nuclear receptor subfamily 1 group I member 3) induces transcription of ABCC4 [GEREDB; PMID 15833929]
- Transcription factors without a cited paper, each regulates transcription of ABCC4: CDX2, CEBPB, CREB1, CREB3, CXXC4, FOXA2, GATA1, GATA6, GTF2B, HNF1B, HOXB13, IKZF1, KLF1, LYL1, MAFG, MEIS1, NFE2, NFIC, NR1H2, NR2F2, NR3C1, PAX8, PKNOX1, POU2F2, PPARG, RELA, SMAD3, SP1, TCF12, TEAD4, USF1, ZNF165, ZNF83 [ReMap, DoRothEA confidence D]; CEBPA, CTCF, E2F4, EGR1, ETS1, FOS, GATA3, HNF4A, MITF, SPI1, STAT1, TFAP2C [PAZAR, DoRothEA confidence D]; FOXA1, GATA2, SOX2, TAL1 [PAZAR, ReMap, DoRothEA confidence B]; FOXP1 [JASPAR, PAZAR, DoRothEA confidence C]